A KEGG organism pathway
Organism: Hydrogenophaga pseudoflava (Prokaryotes > Bacteria > Betaproteobacteria > Hydrogenophaga)
The steps and any description are KEGG's general ones. This genome's genes are matched to them by orthology.

Reactions:
  3-Oxo-OPC8-CoA => OPC6-CoA. OPC6-CoA + Acetyl-CoA <=> CoA + 3-Oxo-OPC8-CoA (R07891, EC 2.3.1.16). Catalysed by acetyl-CoA acyltransferase: fadA1 (HPF_03505), fadA2 (HPF_06065).
  3-Oxo-OPC6-CoA => OPC4-CoA. OPC4-CoA + Acetyl-CoA <=> CoA + 3-Oxo-OPC6-CoA (R07895, EC 2.3.1.16). Catalysed by acetyl-CoA acyltransferase: fadA1, fadA2.
  3-Oxo-OPC4-CoA => (+)-7-Isojasmonic acid CoA. (+)-7-Isojasmonic acid CoA + Acetyl-CoA <=> CoA + 3-Oxo-OPC4-CoA (R07899, EC 2.3.1.16). Catalysed by acetyl-CoA acyltransferase: fadA1, fadA2.

The pathway described above: alpha-Linolenic acid metabolism - Hydrogenophaga pseudoflava
KEGG pathway hpse00592
Class: Metabolism > Lipid metabolism
